Pathway: Pyruvate metabolism - Brucella ceti TE28753-12
KEGG pathway bcee00620
Organism: Brucella ceti TE28753-12 (Prokaryotes > Bacteria > Alphaproteobacteria > Brucella)
The steps and any description are KEGG's general ones. This genome's genes are matched to them by orthology.
Class: Metabolism > Carbohydrate metabolism

Pyruvate oxidation, pyruvate => acetyl-CoA (module M00307, complete in this genome):
1. Pyruvate + Thiamin diphosphate => 2-(alpha-Hydroxyethyl)thiamine diphosphate. Pyruvate + Thiamin diphosphate <=> 2-(alpha-Hydroxyethyl)thiamine diphosphate + CO2 (R00014, EC 1.2.4.1). Catalysed by pyruvate dehydrogenase E1 component subunit alpha: V568_100951; pyruvate dehydrogenase E1 component subunit beta: V568_100952.
2. 2-(alpha-Hydroxyethyl)thiamine diphosphate + Enzyme N6-(lipoyl)lysine <=> [Dihydrolipoyllysine-residue acetyltransferase] S-acetyldihydrolipoyllysine + Thiamin diphosphate (R03270, EC 1.2.4.1). Catalysed by pyruvate dehydrogenase E1 component subunit alpha: V568_100951; pyruvate dehydrogenase E1 component subunit beta: V568_100952.
3. [Dihydrolipoyllysine-residue acetyltransferase] S-acetyldihydrolipoyllysine <=> Acetyl-CoA + Enzyme N6-(dihydrolipoyl)lysine. Acetyl-CoA + Enzyme N6-(dihydrolipoyl)lysine <=> CoA + [Dihydrolipoyllysine-residue acetyltransferase] S-acetyldihydrolipoyllysine (R02569, EC 2.3.1.12). Catalysed by pyruvate dehydrogenase E2 component (dihydrolipoyllysine-residue acetyltransferase): V568_200065.
Alternative to steps 1-3: Pyruvate => Acetyl-CoA. Pyruvate + CoA + NAD+ <=> Acetyl-CoA + CO2 + NADH + H+ (R00209, EC 1.2.1.104). Catalysed by pyruvate dehydrogenase E1 component subunit alpha: V568_100951; pyruvate dehydrogenase E1 component subunit beta: V568_100952; dihydrolipoyl dehydrogenase: V568_100149; pyruvate dehydrogenase E2 component (dihydrolipoyllysine-residue acetyltransferase): V568_200065.
4. Enzyme N6-(dihydrolipoyl)lysine <=> Enzyme N6-(lipoyl)lysine. Enzyme N6-(dihydrolipoyl)lysine + NAD+ <=> Enzyme N6-(lipoyl)lysine + NADH + H+ (R07618, EC 1.8.1.4). Catalysed by dihydrolipoyl dehydrogenase: V568_100149.

Further reactions:
(S)-Malate <=> Pyruvate + CO2. (S)-Malate + NADP+ <=> Pyruvate + CO2 + NADPH + H+ (R00216, EC 1.1.1.40). Catalysed by malate dehydrogenase (oxaloacetate-decarboxylating)(NADP+): V568_101083.
Oxaloacetate <=> (S)-Malate. (S)-Malate + NAD+ <=> Oxaloacetate + NADH + H+ (R00342, EC 1.1.1.37). Catalysed by malate dehydrogenase: V568_100141.
Acetyl-CoA => Acetoacetyl-CoA. 2 Acetyl-CoA <=> CoA + Acetoacetyl-CoA (R00238, EC 2.3.1.9). Catalysed by acetyl-CoA C-acetyltransferase: V568_200556, V568_100295, V568_200916.
Pyruvate => Oxaloacetate. ATP + Pyruvate + HCO3- <=> ADP + Orthophosphate + Oxaloacetate (R00344, EC 6.4.1.1). Catalysed by pyruvate carboxylase: V568_100286.
Acetate <=> Acetyl-CoA. Succinyl-CoA + Acetate <=> Acetyl-CoA + Succinate (R10343, EC 2.8.3.18). Catalysed by succinyl-CoA:acetate CoA-transferase: V568_101036.
Acetyl-CoA => Malonyl-CoA. ATP + Acetyl-CoA + HCO3- <=> ADP + Orthophosphate + Malonyl-CoA (R00742, EC 6.4.1.2). Catalysed by acetyl-CoA carboxylase, biotin carboxylase subunit: V568_101206; acetyl-CoA carboxylase carboxyl transferase subunit beta: V568_102295; acetyl-CoA carboxylase biotin carboxyl carrier protein: V568_101205.
Acetyl-CoA <=> Acetate. Acetyl-CoA + Propanoate <=> Acetate + Propanoyl-CoA (R00928, EC 2.8.3.1). Catalysed by propionate CoA-transferase: V568_100023.
Acetyl-CoA => alpha-Isopropylmalate. alpha-Isopropylmalate + CoA <=> Acetyl-CoA + 3-Methyl-2-oxobutanoic acid + H2O (R01213, EC 2.3.3.13). Catalysed by 2-isopropylmalate synthase: V568_100498, V568_101450.
Oxaloacetate <=> Phosphoenolpyruvate. ATP + Oxaloacetate <=> ADP + Phosphoenolpyruvate + CO2 (R00341, EC 4.1.1.49). Catalysed by phosphoenolpyruvate carboxykinase (ATP): pckA (V568_102314).
(S)-Malate <=> Fumarate. (S)-Malate <=> Fumarate + H2O (R01082, EC 4.2.1.2). Catalysed by fumarate hydratase, class II: fumC (V568_201181).
(S)-Lactate => Pyruvate. (S)-Lactate + 2 Ferricytochrome c <=> Pyruvate + 2 Ferrocytochrome c + 2 H+ (R00196, EC 1.1.2.3). Catalysed by L-lactate dehydrogenase (cytochrome): V568_200419.
Acetaldehyde <=> Acetate. Acetaldehyde + NAD+ + H2O <=> Acetate + NADH + H+ (R00710, EC 1.2.1.3). Catalysed by aldehyde dehydrogenase (NAD+): V568_200312, V568_200677.
Ethanol <=> Acetaldehyde. Ethanol + NAD+ <=> Acetaldehyde + NADH + H+ (R00754, EC 1.1.1.1). Catalysed by alcohol dehydrogenase: V568_200611, V568_101261; S-(hydroxymethyl)glutathione dehydrogenase / alcohol dehydrogenase: V568_102068; alcohol dehydrogenase, propanol-preferring: V568_101033, V568_101989.
(R)-S-Lactoylglutathione => (R)-Lactate. (R)-S-Lactoylglutathione + H2O <=> Glutathione + (R)-Lactate (R01736, EC 3.1.2.6). Catalysed by hydroxyacylglutathione hydrolase: V568_100134, V568_100548.
(R)-Lactaldehyde <=> Methylglyoxal. (R)-Lactaldehyde + NAD+ <=> Methylglyoxal + NADH + H+ (R02527, EC 1.1.1.79). Catalysed by glyoxylate/hydroxypyruvate reductase: V568_102207.
(R)-S-Lactoylglutathione <=> Methylglyoxal. (R)-S-Lactoylglutathione <=> Glutathione + Methylglyoxal (R02530, EC 4.4.1.5). Catalysed by lactoylglutathione lyase: V568_102152.

Compounds on the reference map, across all species:
Pyruvate; Acetyl-CoA; Acetate; Oxaloacetate; Succinate; Formate; Thiamin diphosphate; Phosphoenolpyruvate; Malonyl-CoA; Acetaldehyde; Fumarate; (S)-Malate; (S)-Lactate; Acetyl phosphate; (R)-Lactate; Acetoacetyl-CoA; (S)-Lactaldehyde; Ethanol; Methylglyoxal; (R)-Lactaldehyde; (R)-2-Hydroxybutane-1,2,4-tricarboxylate; (R)-2-Ethylmalate; alpha-Isopropylmalate; Acetylenedicarboxylate; (R)-S-Lactoylglutathione; 2-Hydroxyethylenedicarboxylate; 2-(alpha-Hydroxyethyl)thiamine diphosphate; Acetyl adenylate; 2-Propylmalate; Enzyme N6-(lipoyl)lysine; Enzyme N6-(dihydrolipoyl)lysine; [Dihydrolipoyllysine-residue acetyltransferase] S-acetyldihydrolipoyllysine

Modules complete in this genome:
Pyruvate oxidation, pyruvate => acetyl-CoA (M00307)

Related pathways:
Glycolysis / Gluconeogenesis; Citrate cycle (TCA cycle); Fatty acid biosynthesis; Alanine, aspartate and glutamate metabolism; Glycine, serine and threonine metabolism; Valine, leucine and isoleucine biosynthesis; Lysine biosynthesis; Glyoxylate and dicarboxylate metabolism; Propanoate metabolism; Butanoate metabolism; Nicotinate and nicotinamide metabolism
